Pyrimidine degradation in Constantimarinum furrinae ALE3EI

Genome GCF_014295415.1 (Bacteroidota); 4 of 7 orthologous groups present.

- RidA, Enamine deaminase RidA (COG0251; EC 3.5.99.10): ALE3EI_RS01380 (WP_186990087.1, 141 aa), ALE3EI_RS07810 (WP_317172933.1, 173 aa), ALE3EI_RS11405 (WP_186988772.1, 126 aa), ALE3EI_RS12415 (WP_233279967.1, 177 aa)
  (1) 2-iminobutanoate + H2O = 2-oxobutanoate + NH4(+). (2) 2-iminopropanoate + H2O = pyruvate + NH4(+)
- NfnB, Malonic semialdehyde reductase (COG0778; EC 1.1.1.298): ALE3EI_RS03065 (WP_186990730.1, 184 aa), ALE3EI_RS12700 (WP_186989237.1, 211 aa)
  3-hydroxypropanoate + NADP(+) = 3-oxopropanoate + NADPH + H(+)
- YdfG, 3-hydroxy acid dehydrogenase (COG4221; 1.1.1.298;EC 1.1.1.381): ALE3EI_RS05180 (WP_186991594.1, 251 aa), ALE3EI_RS10935 (WP_186988601.1, 241 aa)
  3-hydroxypropanoate + NADP(+) = 3-oxopropanoate + NADPH + H(+); L-allo-threonine + NADP(+) = aminoacetone + CO2 + NADPH
- RutF, NADH-flavin reductase (COG1853; EC 1.5.1.42): ALE3EI_RS03370 (WP_186990842.1, 291 aa)
  FMNH2 + NAD(+) = FMN + NADH + 2 H(+)
Not found in this genome: SsuD (COG2141), PncA (COG1335), UraA (COG2233)
